Organism: Lactobacillus kalixensis DSM 16043. Proteins placed by automatic annotation (unreviewed entries).

Sub-pathway: L-seryl-tRNA(Sec) from L-serine and tRNA(Sec)
Step 1 of 1: serine--tRNA ligase (EC 6.1.1.11). Genes: serS (FC46_GL000148, A0A0R1ULM5)
  tRNA(Ser) + L-serine + ATP = L-seryl-tRNA(Ser) + AMP + diphosphate + H(+) [RHEA:12292]
  tRNA(Sec) + L-serine + ATP = L-seryl-tRNA(Sec) + AMP + diphosphate + H(+) [RHEA:42580]

Pathway: selenocysteinyl-tRNA(Sec) biosynthesis (aminoacyl-trna biosynthesis) in Lactobacillus kalixensis DSM 16043.
